Sulfur relay system - Nocardia seriolae
KEGG pathway nsr04122
Organism: Nocardia seriolae (Prokaryotes > Bacteria > Actinomycetota > Nocardia)
Genes are placed on KEGG's reference pathway by orthology. The organism may not use every step.
Class: Genetic Information Processing > Folding, sorting and degradation

## Interactions and regulation (reference wiring, genes placed by orthology)
NS506_06645 [iscS] activates mpsT/NS506_07255 [TST]/NS506_07299 [TST].
NS506_07156 [moaD]/NS506_06720 [moaD] binds NS506_02137 [moeZR].
NS506_07156 [moaD]/NS506_06720 [moaD] activates moaE.
NS506_06645 [iscS] activates NS506_02137 [moeZR].

## Genes
NS506_06645: Cysteine desulfurase [K04487; EC 2.8.1.7]
NS506_07255: Thiosulfate sulfurtransferase [K01011; EC 2.8.1.1, 2.8.1.2]
mpsT (NS506_01393): Thiosulfate sulfurtransferase [K01011; EC 2.8.1.1, 2.8.1.2]
NS506_07299: Thiosulfate sulfurtransferase [K01011; EC 2.8.1.1, 2.8.1.2]
mnmA (NS506_06644): tRNA-specific 2-thiouridylase MnmA [K00566; EC 2.8.1.13]
moaE (NS506_06724): Molybdopterin synthase [K03635; EC 2.8.1.12]
moaA (NS506_06721): Cyclic pyranopterin phosphate synthase [K03639; EC 4.1.99.22]
NS506_07156: Sulfur carrier protein CysO [K03636]
NS506_06720: hypothetical protein [K03636]
NS506_02137: putative adenylyltransferase/sulfurtransferase MoeZ [K21147; EC 2.7.7.80, 2.7.7.-, 2.8.1.11, 2.8.1.-]
moaC (NS506_06723): Cyclic pyranopterin phosphate synthase [K03637; EC 4.6.1.17]
NS506_01173: hypothetical protein [K03154]
NS506_07155: Cysteine synthase [K21148; EC 2.5.1.113]
cysM (NS506_04798): Cysteine synthase [K21148; EC 2.5.1.113]
NS506_07157: CysO-cysteine peptidase [K21140; EC 3.13.1.6]
